Disease: lens subluxation
Species: Mus musculus
Database: Rat Genome Database disease ontology annotations
Description: Incomplete rupture of the zonule with the displaced lens remaining behind the pupil. In dislocation, or complete rupture, the lens is displaced forward into the anterior chamber or backward into the vitreous body. When congenital, this condition is known as ECTOPIA LENTIS.
Identifier: DOID:11364
Synonyms: lens dislocation; Lens Dislocation and Subluxation; Lens Dislocations; lens subluxations; subluxation of lens
Parent terms: is a lens disease
Child terms with annotated genes: Ectopia Lentis (8)
Evidence codes: ISO sequence orthology

Genes annotated directly (4):
- Adamtsl4 (ADAMTS-like 4): ISO from ClinVar PMID:24802351
- Cbs (cystathionine beta-synthase): ISO from ClinVar PMID:11553052
- Fbn1 (fibrillin 1): ISO from ClinVar PMID:10486319
- Tfap2a (transcription factor AP-2, alpha): ISO from ClinVar PMID:25741868

Further genes annotated to more specific terms (6):
- Adamts17 (ADAM metallopeptidase with thrombospondin type 1 motif 17)
- Asph (aspartate-beta-hydroxylase)
- Hspg2 (perlecan (heparan sulfate proteoglycan 2))
- Lrp2 (low density lipoprotein receptor-related protein 2)
- Ltbp2 (latent transforming growth factor beta binding protein 2)
- Sos1 (SOS Ras/Rac guanine nucleotide exchange factor 1)
